A KEGG organism pathway
Organism: Helicoverpa armigera (cotton bollworm) (Eukaryotes > Animals > Insects > Lepidoptera)
Projected from a reference pathway through KEGG orthologs, so not all of it need apply to this organism.

[Interactions and regulation (reference wiring, genes placed by orthology)]
* vn activates Egfr.
* Egfr activates Shc and dos.
* Shc activates Sos.
* Sos activates Ras85D.
* Ras85D activates raf.
* raf binds 14-3-3zeta.
* Noki inhibits Egfr.
* torso activates Shc, dos and csw.
* csw activates 110371319 [GRB2]/135118559 [GRB2] and dos.
* 110371319 [GRB2]/135118559 [GRB2] activates dos and Sos.
* vap inhibits Ras85D.
* 110377910 [KRN] activates Egfr.
* sev activates 110371319 [GRB2]/135118559 [GRB2], dos and csw.
* RasGAP1 inhibits Ras85D.
* mts dephosphorylates ksr and raf.
* ksr binds 14-3-3zeta.
* PTP-ER inhibits rl by dephosphorylation.
* rl inhibits Gro/126055738 [GRO] and aop by phosphorylation.
* rl phosphorylates pnt.
* pnt induces expression of pros.
* Gro/126055738 [GRO] represses expression of tll and 110374314 [HKB]/126056329 [HKB].
* aop represses expression of pros and 110378113 [LZ].
* 110378113 [LZ] induces expression of pros.
* msk activates rl.
* edl inhibits pnt and aop.
* emb inhibits aop.
* 110371356 [SIAH1]/110374897 [SIAH1] binds ebi.
* 110371356 [SIAH1]/110374897 [SIAH1] activates eff.
* eff inhibits 110377462 [TTK] by ubiquitination.
* 110377462 [TTK] represses expression of 110378113 [LZ].
* Src42A phosphorylates Dok.
* Dok activates Shark.
* Shark acts indirectly on msn.
* msn phosphorylates slpr and Tak1.
* msn binds 110371014 [TRAF6].
* 110371014 [TRAF6] binds Tak1.
* Tak1 phosphorylates hep and Mkk4.
* Mkk4 phosphorylates bsk.
* bsk phosphorylates Jra.
* bsk inhibits aop by phosphorylation.
* aop represses expression of dpp and chic.
* Jra binds kay.
* hep phosphorylates bsk.
* slpr phosphorylates hep.
* Src64B phosphorylates Dok.
* Btk29A phosphorylates Dok.
* 110377620 [RREB1] inhibits the complex of Jra + kay.
* The complex of Jra + kay induces expression of dpp and chic.
* raw inhibits the complex of Jra + kay.
* egr activates wgn.
* wgn activates 110371014 [TRAF6].
* Mtl/RhoL/110372021 [RAC1] activates msn and slpr.
* alph inhibits slpr and Tak1 by dephosphorylation.
* Cka binds bsk, hep, Jra and kay.
* CYLD activates 110371014 [TRAF6].
* Tab2 binds 110371014 [TRAF6] and Tak1.
* Ask1 phosphorylates lic.
* lic phosphorylates P38mapk.
* P38mapk phosphorylates Atf-2 and Mef2.
* P38mapk indirectly induces expression of 110375620 [TBX2].
* Atf-2 induces expression of Duox.
* Mef2 induces expression of Sod2.
* Tak1 phosphorylates lic.
* slpr phosphorylates lic.
* dpp activates tkv.
* tkv acts indirectly on P38mapk.

[Genes]
* aos (110373830): protein giant-lens (argos) [K02104]
* pnt (110373496): ETS-like protein pointed isoform X1 [K02678]
* Sos (110378489): son of sevenless [K03099]
* 110371014: TNF receptor-associated factor 6 [K03175; EC 2.3.2.27]
* aop (110377306): ets DNA-binding protein pokkuri [K03211]
* vap (110384229): Ras GTPase-activating protein 1 [K04352]
* Egfr (110375773): epidermal growth factor receptor [K04361; EC 2.7.10.1]
* 110371319: growth factor receptor-bound protein 2 [K04364]
* 135118559: growth factor receptor-bound protein 2 [K04364]
* raf (110374645): B-Raf proto-oncogene serine/threonine-protein kinase [K04365; EC 2.7.11.1]
* rl (110369684): mitogen-activated protein kinase 1 [K04371; EC 2.7.11.24]
* mts (110380514): serine\/threonine-protein phosphatase 2A catalytic subunit beta isoform [K04382; EC 3.1.3.16]
* 110372021: ras-related protein Rac1 [K04392]
* Mtl (110379553): ras-related C3 botulinum toxin substrate 1 [K04392]
* RhoL (110383978): ras-like GTP-binding protein RhoL [K04392]
* Tab2 (110373219): TAK1-binding protein 2 [K04404]
* slpr (126055439): mitogen-activated protein kinase kinase kinase 9 [K04417; EC 2.7.11.25]
* Ask1 (110370676): mitogen-activated protein kinase kinase kinase 5 [K04426; EC 2.7.11.25]
* Tak1 (110382235): mitogen-activated protein kinase kinase kinase 7 [K04427; EC 2.7.11.25]
* Mkk4 (110376193): mitogen-activated protein kinase kinase 4 [K04430; EC 2.7.12.2]
* hep (110379828): mitogen-activated protein kinase kinase 7 [K04431; EC 2.7.12.2]
* lic (110377974): dual specificity mitogen-activated protein kinase kinase 6 [K04432; EC 2.7.12.2]
* bsk (110380242): mitogen-activated protein kinase 8/9/10 (c-Jun N-terminal kinase) [K04440; EC 2.7.11.24]
* P38mapk (110378533): p38 MAP kinase [K04441; EC 2.7.11.24]
* Jra (110381290): transcription factor JunD [K04448]
* Atf-2 (110369623): uncharacterized protein Atf-2 [K04450]
* alph (110372492): protein phosphatase 1B [K04461; EC 3.1.3.16]
* Gro (110384216): LOW QUALITY PROTEIN: protein groucho [K04497]
* 126055738: protein groucho isoform X1 [K04497]
* 110371356: E3 ubiquitin-protein ligase Siah1 [K04506; EC 2.3.2.27]
* 110374897: E3 ubiquitin-protein ligase SIAH1A [K04506; EC 2.3.2.27]
* ebi (110380855): F-box-like\/WD repeat-containing protein TBL1XR1 [K04508]
* Sod2 (110377709): superoxide dismutase, Fe-Mn family [K04564; EC 1.15.1.1]
* dpp (110370724): bone morphogenetic protein 4 [K04662]
* sev (110381275): proto-oncogene tyrosine-protein kinase ROS [K05088; EC 2.7.10.1]
* Src64B (110371981): tyrosine-protein kinase Src64B isoform X3 [K05704; EC 2.7.10.2]
* chic (110371924): profilin [K05759]
* Shc (110383811): SHC-transforming protein 1 [K06279]
* eff (110378160): ubiquitin-conjugating enzyme E2-17 kDa [K06689; EC 2.3.2.23]
* csw (110374388): tyrosine-protein phosphatase non-receptor type 11 [K07293; EC 3.1.3.48]
* Btk29A (110377297): tyrosine-protein kinase Tec [K07364; EC 2.7.10.2]
* Ras85D (110378850): GTPase HRas [K07827]
* tll (110373024): nuclear receptor subfamily 2 group E member 1 [K08545]
* CYLD (110373128): ubiquitin carboxyl-terminal hydrolase CYLD [K08601; EC 3.4.19.12]
* msn (110370954): TRAF2 and NCK interacting kinase [K08840; EC 2.7.11.1]
* Src42A (110376385): fyn-related kinase [K08892; EC 2.7.10.2]
* kay (110380441): transcription factor kayak isoform X1 [K09031]
* 110377462: protein tramtrack, beta isoform isoform X2 [K09237]
* Mef2 (110383850): myocyte-specific enhancer factor 2 isoform X1 [K09260]
* 110375620: optomotor-blind protein isoform X3 [K10176]
* torso (110371197): tyrosine-protein kinase receptor torso [K12378; EC 2.7.10.1]
* 110374314: zinc finger protein 358 [K12379]
* 126056329: zinc finger protein 415-like [K12379]
* RasGAP1 (110384459): Ras GTPase-activating protein 3 [K12380]
* Duox (110372854): dual oxidase isoform X1 [K13411; EC 1.6.3.1, 1.11.1.-]
* tkv (110379864): bone morphogenetic protein receptor type-1B [K13578; EC 2.7.11.30]
* emb (110371563): exportin-1 [K14290]
* 14-3-3zeta (110380469): 14-3-3 protein zeta isoform X1 [K16197]
* egr (110372910): eiger [K16678]
* wgn (110371782): wengen [K16679]
* vn (135116748): protein vein [K16690]
* 110377910: keren [K16691]
* Shark (110377765): tyrosine-protein kinase shark [K17512; EC 2.7.10.2]
* Cka (110370675): striatin 1/3/4 [K17608]
* ksr (110383432): kinase suppressor of Ras 2 [K18529; EC 2.7.11.1]
* 110377620: ras-responsive element-binding protein 1 isoform X1 [K20210]
* pros (110381538): homeobox protein prospero isoform X1 [K20211]
* 110378113: runt-related transcription factor 3 isoform X2 [K20214]
* PTP-ER (110383075): tyrosine-protein phosphatase ERK [K20220; EC 3.1.3.48]
* msk (110373026): importin-7 [K20223]
* Noki (110371644): kekkon-1 [K20230]
* dos (110373862): protein daughter of sevenless [K20231]
* edl (110377837): ETS-domain lacking [K20232]
* Dok (110378415): docking protein 2 [K20234]
* raw (110370032): raw [K20235]
* ave (110376731): sterile alpha motif domain-containing protein 10/12 [K28209]

This pathway is MAPK signaling pathway - fly - Helicoverpa armigera (cotton bollworm).
KEGG pathway haw04013
Class: Environmental Information Processing > Signal transduction

The mitogen-activated protein kinase (MAPK) signaling cascades that are highly conserved from yeast to mammals use protein phosphorylation to convey signals intracellularly, and play a crucial role in mitosis, apoptosis, motility and metabolism. In fruit fly, three major classes of MAPK pathways have been distinguished with little or no redundancy, including extracellular signal-regulated kinase (ERK) / Rolled, c-Jun N-terminal kinase (JNK) / Bsk, and p38 kinase. Signals from growth factors or mitogens are dominantly transduced by the ERK pathway, whereas the JNK and p38 pathways are activated mostly by environmental stresses. The MAPK signaling cascades are typically linked to regulation of gene expression, because transcription factors are often the targets of regulatory phosphorylation events.
